# Oxidative phosphorylation - Cellulomonas wangsupingiae
KEGG pathway cwn00190
Organism: Cellulomonas wangsupingiae (Prokaryotes > Bacteria > Actinomycetota > Cellulomonas)
The steps and any description are KEGG's general ones. This genome's genes are matched to them by orthology.
Class: Metabolism > Energy metabolism

[Reactions]
- Succinate + Quinone => Fumarate + Hydroquinone. Quinone + Succinate <=> Hydroquinone + Fumarate (R02164, EC 1.3.5.1). Catalysed by succinate dehydrogenase flavoprotein subunit: sdhA (NP075_05185), NP075_09990, NP075_15840; succinate dehydrogenase iron-sulfur subunit: NP075_05180, NP075_09985; succinate dehydrogenase cytochrome b subunit: sdhC (NP075_05195), NP075_09995; succinate dehydrogenase membrane anchor subunit: NP075_05190.
- Ubiquinone + NADH + H+ => Ubiquinol + NAD+. Ubiquinone + NADH + H+ + 4 H+ <=> Ubiquinol + NAD+ + 4 H+ (R11945, EC 7.1.1.2). Catalysed by NADH-quinone oxidoreductase subunit A: NP075_14135; NADH-quinone oxidoreductase subunit B: NP075_14130; NADH-quinone oxidoreductase subunit C: NP075_14125; NADH-quinone oxidoreductase subunit D: NP075_14120; NADH-quinone oxidoreductase subunit E: nuoE (NP075_14115); NADH-quinone oxidoreductase subunit F: nuoF (NP075_14110); NADH-quinone oxidoreductase subunit G: NP075_14105; NADH-quinone oxidoreductase subunit H: nuoH (NP075_14100); NADH-quinone oxidoreductase subunit I: nuoI (NP075_14095); NADH-quinone oxidoreductase subunit J: NP075_14090; NADH-quinone oxidoreductase subunit K: nuoK (NP075_14085); NADH-quinone oxidoreductase subunit L: nuoL (NP075_14080); NADH-quinone oxidoreductase subunit M: NP075_14075; NADH-quinone oxidoreductase subunit N: nuoN (NP075_14070).

[Other genes on the map]
- NP075_00500: FAD-dependent oxidoreductase [K03885; EC 1.6.5.9]
- NP075_04725: FAD-dependent oxidoreductase [K03885; EC 1.6.5.9]
- NP075_10955: Rieske (2Fe-2S) protein [K03890; EC 7.1.1.8]
- NP075_10960: ubiquinol-cytochrome c reductase cytochrome b subunit [K03891; EC 7.1.1.8]
- NP075_10950: c-type cytochrome [K03889; EC 7.1.1.8]
- NP075_10115: heme o synthase [K02257; EC 2.5.1.141]
- NP075_10970: cytochrome c oxidase subunit 4 [K27109; EC 7.1.1.9]
- NP075_10945: heme-copper oxidase subunit III [K02276; EC 7.1.1.9]
- ctaD (NP075_10975): cytochrome c oxidase subunit I [K02274; EC 7.1.1.9]
- coxB (NP075_10980): cytochrome c oxidase subunit II [K02275; EC 7.1.1.9]
- NP075_08510: COX15/CtaA family protein [K02259; EC 1.17.99.9]
- NP075_11930: cytochrome ubiquinol oxidase subunit I [K00425; EC 7.1.1.7]
- cydB (NP075_11935): cytochrome d ubiquinol oxidase subunit II [K00426; EC 7.1.1.7]
- atpA (NP075_05480): F0F1 ATP synthase subunit alpha [K02111; EC 7.1.2.2, 7.2.2.1]
- atpD (NP075_05490): F0F1 ATP synthase subunit beta [K02112; EC 7.1.2.2, 7.2.2.1]
- NP075_05485: F0F1 ATP synthase subunit gamma [K02115]
- NP075_05475: F0F1 ATP synthase subunit delta [K02113]
- NP075_05495: F0F1 ATP synthase subunit epsilon [K02114]
- atpB (NP075_05460): F0F1 ATP synthase subunit A [K02108]
- NP075_05470: F0F1 ATP synthase subunit B [K02109]
- atpE (NP075_05465): ATP synthase F0 subunit C [K02110]
- NP075_03160: inorganic diphosphatase [K01507; EC 3.6.1.1]
- NP075_14615: RNA degradosome polyphosphate kinase [K00937; EC 2.7.4.1]

[Modules complete in this genome]
- NADH:quinone oxidoreductase, prokaryotes (M00144)
- Succinate dehydrogenase, prokaryotes (M00149)
- Cytochrome bc1 complex respiratory unit (M00151)
- Cytochrome c oxidase, prokaryotes (M00155)
- F-type ATPase, prokaryotes and chloroplasts (M00157)
